(R,R)-butane-2,3-diol biosynthesis in Erwinia tasmaniensis Et1/99

Class: Polyol metabolism. Proteins placed by automatic annotation (unreviewed entries).

Sub-pathway: (R,R)-butane-2,3-diol from pyruvate
Step 2 of 3: acetolactate decarboxylase (EC 4.1.1.5). Genes: aldC (ETA_pET460240, B2VB87), budA (ETA_00110, B2VFD5)
  (2S)-2-acetolactate + H(+) = (R)-acetoin + CO2 [RHEA:21580]
